One subsystem of Gut microbiome atlas model msp_0316, a genome-scale metabolic model of unclassified Parabacteroides (metagenomic species pangenome msp_0316): 154 reactions.
The model file names no subsystems; reactions are grouped by the subsystem or pathway that their identifiers have in BiGG, VMH, KEGG or MetaCyc, so a group may be only a fragment of its pathway.

1. cytochrome-c peroxidase, EC 1.11.1.5
   2 Cytochrome c2+ [cytosol] + 2 H+ [extracellular] + H2O2 [extracellular] => 2 Cytochrome c3+ [cytosol] + 2 H2O [extracellular]

2. t_Cl
   Cl- [boundary] <=> Cl- [cytosol]

3. t_Sulfate
   Sulfate [boundary] <=> Sulfate [cytosol]

4. t_Cu2+
   Cu2+ [boundary] <=> Cu2+ [cytosol]

5. t_Mg
   Mg [boundary] <=> Mg [cytosol]

6. t_Ca2+
   Ca2+ [boundary] <=> Ca2+ [cytosol]

7. t_NH3
   NH3 [boundary] <=> NH3 [cytosol]

8. t_H2O
   H2O [boundary] <=> H2O [cytosol]

9. t_Biomass
   Biomass [boundary] <=> Biomass [cytosol]

10. t_Butyrate
   Butyrate [boundary] <=> Butyrate [cytosol]

11. t_D-Lactate
   D-Lactate [boundary] <=> D-Lactate [cytosol]

12. t_Formate
   Formate [boundary] <=> Formate [cytosol]

13. t_H2
   H2 [boundary] <=> H2 [cytosol]

14. t_L-Lactate
   L-Lactate [boundary] <=> L-Lactate [cytosol]

15. t_Nitrite
   Nitrite [boundary] <=> Nitrite [cytosol]

16. t_Phosphate
   Phosphate [boundary] <=> Phosphate [cytosol]

17. t_Propionate
   Propionate [boundary] <=> Propionate [cytosol]

18. t_O2
   O2 [boundary] <=> O2 [cytosol]

19. t_D-Glucose
   D-Glucose [boundary] <=> D-Glucose [cytosol]

20. t_CO2
   CO2 [boundary] <=> CO2 [cytosol]

21. t_Acetate
   Acetate [boundary] <=> Acetate [cytosol]

22. t_Succinate
   Succinate [boundary] <=> Succinate [cytosol]

23. t_H2S
   H2S [boundary] <=> H2S [cytosol]

24. t_Fe2
   Fe2+ [boundary] <=> Fe2+ [cytosol]

25. t_fe3
   fe3 [boundary] <=> fe3 [cytosol]

26. t_Acetaldehyde
   Acetaldehyde [boundary] <=> Acetaldehyde [cytosol]

27. t_Adenosine
   Adenosine [boundary] <=> Adenosine [cytosol]

28. t_AMP
   AMP [boundary] <=> AMP [cytosol]

29. t_Amylotriose
   Amylotriose [boundary] <=> Amylotriose [cytosol]

30. t_BIOT
   BIOT [boundary] <=> BIOT [cytosol]

31. t_Choline
   Choline [boundary] <=> Choline [cytosol]

32. t_Cytidine
   Cytidine [boundary] <=> Cytidine [cytosol]

33. t_Cytosine
   Cytosine [boundary] <=> Cytosine [cytosol]

34. t_DAlanine
   D-Alanine [boundary] <=> D-Alanine [cytosol]

35. t_Deoxycytidine
   Deoxycytidine [boundary] <=> Deoxycytidine [cytosol]

36. t_Deoxyguanosine
   Deoxyguanosine [boundary] <=> Deoxyguanosine [cytosol]

37. t_Deoxyuridine
   Deoxyuridine [boundary] <=> Deoxyuridine [cytosol]

38. t_DRibose
   D-Ribose [boundary] <=> D-Ribose [cytosol]

39. t_DSerine
   D-Serine [boundary] <=> D-Serine [cytosol]

40. t_GLUM
   GLUM [boundary] <=> GLUM [cytosol]

41. t_Glycerol
   Glycerol [boundary] <=> Glycerol [cytosol]

42. t_GSH
   GSH [boundary] <=> GSH [cytosol]

43. t_Guanine
   Guanine [boundary] <=> Guanine [cytosol]

44. t_H2S2O3
   H2S2O3 [boundary] <=> H2S2O3 [cytosol]

45. t_Heme
   Heme [boundary] <=> Heme [cytosol]

46. t_Homocysteine
   Homocysteine [boundary] <=> Homocysteine [cytosol]

47. t_HYXN
   HYXN [boundary] <=> HYXN [cytosol]

48. t_LACT
   LACT [boundary] <=> LACT [cytosol]

49. t_LAlanine
   L-Alanine [boundary] <=> L-Alanine [cytosol]

50. t_LArabinose
   L-Arabinose [boundary] <=> L-Arabinose [cytosol]

51. t_LArginine
   L-Arginine [boundary] <=> L-Arginine [cytosol]

52. t_LAsparagine
   L-Asparagine [boundary] <=> L-Asparagine [cytosol]

53. t_LAspartate
   L-Aspartate [boundary] <=> L-Aspartate [cytosol]

54. t_LCysteine
   L-Cysteine [boundary] <=> L-Cysteine [cytosol]

55. t_LGlutamate
   L-Glutamate [boundary] <=> L-Glutamate [cytosol]

56. t_LGlutamine
   L-Glutamine [boundary] <=> L-Glutamine [cytosol]

57. t_LHistidine
   L-Histidine [boundary] <=> L-Histidine [cytosol]

58. t_LInositol
   L-Inositol [boundary] <=> L-Inositol [cytosol]

59. t_LIsoleucine
   L-Isoleucine [boundary] <=> L-Isoleucine [cytosol]

60. t_LLeucine
   L-Leucine [boundary] <=> L-Leucine [cytosol]

61. t_LLysine
   L-Lysine [boundary] <=> L-Lysine [cytosol]

62. t_LMethionine
   L-Methionine [boundary] <=> L-Methionine [cytosol]

63. t_LPhenylalanine
   L-Phenylalanine [boundary] <=> L-Phenylalanine [cytosol]

64. t_LThreonine
   L-Threonine [boundary] <=> L-Threonine [cytosol]

65. t_LTryptophan
   L-Tryptophan [boundary] <=> L-Tryptophan [cytosol]

66. t_LTyrosine
   L-Tyrosine [boundary] <=> L-Tyrosine [cytosol]

67. t_LValine
   L-Valine [boundary] <=> L-Valine [cytosol]

68. t_Maltose
   Maltose [boundary] <=> Maltose [cytosol]

69. t_Niacin
   Niacin [boundary] <=> Niacin [cytosol]

70. t_Ornithine
   Ornithine [boundary] <=> Ornithine [cytosol]

71. t_PPi
   PPi [boundary] <=> PPi [cytosol]

72. t_Pyridoxol
   Pyridoxol [boundary] <=> Pyridoxol [cytosol]

73. t_XAN
   XAN [boundary] <=> XAN [cytosol]

74. t_5Deoxyadenosine
   5'-Deoxyadenosine [boundary] <=> 5'-Deoxyadenosine [cytosol]

75. t_Acetoacetate
   Acetoacetate [boundary] <=> Acetoacetate [cytosol]

76. t_Calomide
   Calomide [boundary] <=> Calomide [cytosol]

77. t_Carnosine
   Carnosine [boundary] <=> Carnosine [cytosol]

78. t_Cbl
   Cbl [boundary] <=> Cbl [cytosol]

79. t_Citrate
   Citrate [boundary] <=> Citrate [cytosol]

80. t_CysGly
   Cys-Gly [boundary] <=> Cys-Gly [cytosol]

81. t_Glycine
   Glycine [boundary] <=> Glycine [cytosol]

82. t_Glycolaldehyde
   Glycolaldehyde [boundary] <=> Glycolaldehyde [cytosol]

83. t_LProline
   L-Proline [boundary] <=> L-Proline [cytosol]

84. t_Maltohexaose
   Maltohexaose [boundary] <=> Maltohexaose [cytosol]

85. t_Methanol
   Methanol [boundary] <=> Methanol [cytosol]

86. t_NAcetylDglucosamine
   N-Acetyl-D-glucosamine [boundary] <=> N-Acetyl-D-glucosamine [cytosol]

87. t_Putrescine
   Putrescine [boundary] <=> Putrescine [cytosol]

88. t_Pyridoxal
   Pyridoxal [boundary] <=> Pyridoxal [cytosol]

89. t_Riboflavin
   Riboflavin [boundary] <=> Riboflavin [cytosol]

90. t_Sorbitol
   Sorbitol [boundary] <=> Sorbitol [cytosol]

91. t_Spermidine
   Spermidine [boundary] <=> Spermidine [cytosol]

92. t_Sucrose
   Sucrose [boundary] <=> Sucrose [cytosol]

93. t_Taurine
   Taurine [boundary] <=> Taurine [cytosol]

94. t_Thiamin
   Thiamin [boundary] <=> Thiamin [cytosol]

95. t_Thyminose
   Thyminose [boundary] <=> Thyminose [cytosol]

96. t_Uracil
   Uracil [boundary] <=> Uracil [cytosol]

97. t_Uridine
   Uridine [boundary] <=> Uridine [cytosol]

98. t_Mn2+
   Mn2+ [boundary] <=> Mn2+ [cytosol]

99. t_Formaldehyde
   Formaldehyde [boundary] <=> Formaldehyde [cytosol]

100. t_Fumarate
   Fumarate [boundary] <=> Fumarate [cytosol]

101. t_Oxidized glutathione
   Oxidized glutathione [boundary] <=> Oxidized glutathione [cytosol]

102. t_Adenine
   Adenine [boundary] <=> Adenine [cytosol]

103. t_4-Hydroxybenzoate
   4-Hydroxybenzoate [boundary] <=> 4-Hydroxybenzoate [cytosol]

104. t_Co2+
   Co2+ [boundary] <=> Co2+ [cytosol]

105. t_D-Glutamate
   D-Glutamate [boundary] <=> D-Glutamate [cytosol]

106. t_Chorismate
   Chorismate [boundary] <=> Chorismate [cytosol]

107. t_Folate
   Folate [boundary] <=> Folate [cytosol]

108. t_N-Acetyl-D-mannosamine
   N-Acetyl-D-mannosamine [boundary] <=> N-Acetyl-D-mannosamine [cytosol]

109. t_Siroheme
   Siroheme [boundary] <=> Siroheme [cytosol]

110. t_Selenate
   Selenate [boundary] <=> Selenate [cytosol]

111. t_Menaquinone 7
   Menaquinone 7 [boundary] <=> Menaquinone 7 [cytosol]

112. NADH dehydrogenase (menaquinone-7 & 4 protons), EC 1.6.5.3
   NADH [cytosol] + 5 H+ [cytosol] + Menaquinone 7 [cytosol] => NAD [cytosol] + mql7 [cytosol] + 4 H+ [extracellularC]

113. Nitrite Reductase, EC 1.7.2.2
   3 mql7 [cytosol] + 2 H+ [extracellular] + Nitrite [extracellular] => 3 Menaquinone 7 [cytosol] + NH3 [extracellular] + 2 H2O [extracellular]

114. NADH dehydrogenase (Menaquinone 7 & 2 protons)
   NADH [cytosol] + 3 H+ [cytosol] + Menaquinone 7 [cytosol] => NAD [cytosol] + mql7 [cytosol] + 2 H+ [extracellularC]

115. t_2-Demethylmenaquinone 8
   2-Demethylmenaquinone 8 [boundary] <=> 2-Demethylmenaquinone 8 [cytosol]

116. NADH dehydrogenase (demethylmenaquinone-8 & 3 protons) (periplasm), EC 1.6.5.3
   NADH [cytosol] + 2-Demethylmenaquinone 8 [cytosol] + H+ [extracellularC] => NAD [cytosol] + 2-Demethylmenaquinol 8 [cytosol]

117. NADH dehydrogenase (demethylmenaquinone-8 & 2.8 protons), EC 1.6.5.3
   NADH [cytosol] + 3.8 H+ [cytosol] + 2-Demethylmenaquinone 8 [cytosol] => NAD [cytosol] + 2-Demethylmenaquinol 8 [cytosol] + 2.8 H+ [extracellularC]

118. t_Menaquinone 8
   Menaquinone 8 [boundary] <=> Menaquinone 8 [cytosol]

119. NADH dehydrogenase (menaquinone-8 & 3 protons) (periplasm), EC 1.6.5.3
   NADH [cytosol] + 4 H+ [cytosol] + Menaquinone 8 [cytosol] => NAD [cytosol] + Menaquinol 8 [cytosol] + 3 H+ [extracellularC]

120. NADH dehydrogenase (menaquinone-8 & 2 protons), EC 1.6.5.3
   NADH [cytosol] + 3 H+ [cytosol] + Menaquinone 8 [cytosol] => NAD [cytosol] + Menaquinol 8 [cytosol] + 2 H+ [extracellularC]

121. t_Ubiquinone-8
   Ubiquinone-8 [boundary] <=> Ubiquinone-8 [cytosol]

122. t_2-Oxobutyrate
   2-Oxobutyrate [boundary] <=> 2-Oxobutyrate [cytosol]

123. t_3MOP
   3MOP [boundary] <=> 3MOP [cytosol]

124. t_ABEE
   ABEE [boundary] <=> ABEE [cytosol]

125. t_Neu5Ac
   Neu5Ac [boundary] <=> Neu5Ac [cytosol]

126. t_Glycerol-3-phosphate
   Glycerol-3-phosphate [boundary] <=> Glycerol-3-phosphate [cytosol]

127. t_H+
   H+ [boundary] <=> H+ [cytosol]

128. t_indol
   indol [boundary] <=> indol [cytosol]

129. t_Nicotinamide ribonucleotide
   Nicotinamide ribonucleotide [boundary] <=> Nicotinamide ribonucleotide [cytosol]

130. t_PAN
   PAN [boundary] <=> PAN [cytosol]

131. t_Pyridoxal phosphate
   Pyridoxal phosphate [boundary] <=> Pyridoxal phosphate [cytosol]

132. t_Zn2+
   Zn2+ [boundary] <=> Zn2+ [cytosol]

133. t_meso-2,6-Diaminopimelate
   meso-2,6-Diaminopimelate [boundary] <=> meso-2,6-Diaminopimelate [cytosol]

134. t_L-Serine
   L-Serine [boundary] <=> L-Serine [cytosol]

135. t_D-Fructose
   D-Fructose [boundary] <=> D-Fructose [cytosol]

136. t_D-Mannose
   D-Mannose [boundary] <=> D-Mannose [cytosol]

137. t_Cholesterol
   Cholesterol [boundary] <=> Cholesterol [cytosol]

138. t_beta D-Galactose
   beta D-Galactose [boundary] <=> beta D-Galactose [cytosol]

139. t_L-Fucose
   L-Fucose [boundary] <=> L-Fucose [cytosol]

140. t_Arabinan
   Arabinan [boundary] <=> Arabinan [cytosol]

141. t_Starch
   Starch [boundary] <=> Starch [cytosol]

142. t_octanoate
   octanoate [boundary] <=> octanoate [cytosol]

143. t_Melibiose
   Melibiose [boundary] <=> Melibiose [cytosol]

144. t_Amylose
   Amylose [boundary] <=> Amylose [cytosol]

145. t_Raffinose_Melitose
   Melitose [boundary] <=> Melitose [cytosol]

146. t_Isovaleric_acid
   Isovaleric acid [boundary] <=> Isovaleric acid [cytosol]

147. t_H2O2
   H2O2 [boundary] <=> H2O2 [cytosol]

148. NADH dehydrogenase (ubiquinone-8 & 3 protons) (periplasm), EC 1.6.5.3
   NADH [cytosol] + 4 H+ [cytosol] + Ubiquinone-8 [cytosol] => NAD [cytosol] + Ubiquinol-8 [cytosol] + 3 H+ [extracellularC]

149. NADH:ubiquinone oxidoreductase, EC 1.6.5.3, 1.6.99.3
   QH2 [cytosol] => Q [cytosol] + 2 H+ [extracellularC]

150. NADH dehydrogenase (ubiquinone-8 & 4 protons), EC 1.6.5.3
   NADH [cytosol] + 5 H+ [cytosol] + Ubiquinone-8 [cytosol] => NAD [cytosol] + Ubiquinol-8 [cytosol] + 4 H+ [extracellularC]

151. NADH dehydrogenase (ubiquinone-8 & 3.5 protons), EC 1.6.5.3
   NADH [cytosol] + 4.5 H+ [cytosol] + Ubiquinone-8 [cytosol] => NAD [cytosol] + Ubiquinol-8 [cytosol] + 3.5 H+ [extracellularC]

152. t_Sulfite
   Sulfite [boundary] <=> Sulfite [cytosol]

153. Nitrite Reductase, EC 1.7.2.2
   3 methymenaquinol 7 [cytosol] + 2 H+ [extracellular] + Nitrite [extracellular] => 3 methylmenaquinone 7 [cytosol] + NH3 [extracellular] + 2 H2O [extracellular]

154. NADH dehydrogenase (methylmenaquinone-7 & 4 protons), EC 1.6.5.3
   NADH [cytosol] + 5 H+ [cytosol] + methylmenaquinone 7 [cytosol] => NAD [cytosol] + methymenaquinol 7 [cytosol] + 4 H+ [extracellularC]

Subsystem: Transport